Organism: Burkholderia ambifaria AMMD. Proteins placed by automatic annotation (unreviewed entries).

Sub-pathway: formate from formaldehyde (glutathione route)
Step 1 of 3: S-(hydroxymethyl)glutathione synthase (EC 4.4.1.22). Genes: gfa (Bamb_5797, Q0B3C9)
  S-(hydroxymethyl)glutathione = glutathione + formaldehyde [RHEA:22488]

Pathway: formaldehyde degradation (one-carbon metabolism) in Burkholderia ambifaria AMMD.
